Organism: Thermodesulfovibrio yellowstonii DSM 11347. Proteins placed by automatic annotation (unreviewed entries).

Sub-pathway: UDP from UMP (UMPK route)
Step 1 of 1: UMP kinase (EC 2.7.4.22). Genes: pyrH (THEYE_A1543, B5YGE1)
  UMP + ATP = UDP + ADP [RHEA:24400]

Sub-pathway: CTP from UDP
Step 2 of 2: CTP synthase (glutamine hydrolyzing) (EC 6.3.4.2). Genes: pyrG (THEYE_A0010, B5YGT4)
  UTP + L-glutamine + ATP + H2O = CTP + L-glutamate + ADP + phosphate + 2 H(+) [RHEA:26426]
  L-glutamine + H2O = L-glutamate + NH4(+) [RHEA:15889]
  UTP + NH4(+) + ATP = CTP + ADP + phosphate + 2 H(+) [RHEA:16597]

Pathway: CTP biosynthesis via de novo pathway (pyrimidine metabolism) in Thermodesulfovibrio yellowstonii DSM 11347.
